Pentose phosphate pathway in Volucribacter psittacicida

Class: Carbohydrate degradation. Proteins placed by automatic annotation (unreviewed entries).

Sub-pathway: D-ribose 5-phosphate from D-ribulose 5-phosphate (non-oxidative stage)
Step 1 of 1: ribose-5-phosphate isomerase (EC 5.3.1.6). Genes: rpiA (EV694_1811, A0A4R1FQF2)
  aldehydo-D-ribose 5-phosphate = D-ribulose 5-phosphate [RHEA:14657]

Sub-pathway: D-glyceraldehyde 3-phosphate and beta-D-fructose 6-phosphate from D-ribose 5-phosphate and D-xylulose 5-phosphate (non-oxidative stage)
Step 2 of 3: transaldolase (EC 2.2.1.2). Genes: tal (EV694_1829, A0A4R1FQS3)
  D-sedoheptulose 7-phosphate + D-glyceraldehyde 3-phosphate = D-erythrose 4-phosphate + beta-D-fructose 6-phosphate [RHEA:17053]

Sub-pathway: D-ribulose 5-phosphate from D-glucose 6-phosphate (oxidative stage)
Step 1 of 3: glucose-6-phosphate dehydrogenase (NADP(+)) (EC 1.1.1.49); glucose-6-phosphate dehydrogenase [NAD(P)(+)] (EC 1.1.1.363). Genes: zwf (EV694_1219, A0A4R1FV98)
  D-glucose 6-phosphate + NADP(+) = 6-phospho-D-glucono-1,5-lactone + NADPH + H(+) [RHEA:15841]
Step 2 of 3: 6-phosphogluconolactonase (EC 3.1.1.31). Genes: pgl (EV694_1220, A0A4R1FY94)
  6-phospho-D-glucono-1,5-lactone + H2O = 6-phospho-D-gluconate + H(+) [RHEA:12556]
Step 3 of 3: phosphogluconate dehydrogenase (NADP(+)-dependent, decarboxylating) (EC 1.1.1.44). Genes: EV694_1222 (A0A4V2PBV2)
  6-phospho-D-gluconate + NADP(+) = D-ribulose 5-phosphate + CO2 + NADPH [RHEA:10116]
